One subsystem of EMBL GEMs Lactobacillus similis DSM 23365 JCM 2765, a genome-scale metabolic model of Lactobacillus similis DSM 23365 JCM 2765: 6 reactions and 6 genes.
The model file names no subsystems; reactions are grouped by the subsystem or pathway that their identifiers have in BiGG, VMH, KEGG or MetaCyc, so a group may be only a fragment of its pathway.

1. Cytochrome oxidase bo3 (ubiquinol-8: 4 protons) (periplasm)
   4 H+ [cytosol] + 0.5 O2 [cytosol] + Ubiquinol-8 [cytosol] → H2O [cytosol] + Ubiquinone-8 [cytosol] + 4 H+ [periplasm]

2. NADPH Quinone Reductase (Ubiquinone-8)
   H+ + Nicotinamide adenine dinucleotide phosphate - reduced + Ubiquinone-8 → Nicotinamide adenine dinucleotide phosphate + Ubiquinol-8  (cytosol)
   Genes: WP_054733084.1 or WP_054736424.1

3. NADPH Quinone Reductase (Menaquinone-8)
   H+ + Menaquinone 8 + Nicotinamide adenine dinucleotide phosphate - reduced → Menaquinol 8 + Nicotinamide adenine dinucleotide phosphate  (cytosol)
   Genes: WP_054733084.1

4. NADPH Quinone Reductase (2-Demethylmenaquinone-8)
   2-Demethylmenaquinone 8 + H+ + Nicotinamide adenine dinucleotide phosphate - reduced → 2-Demethylmenaquinol 8 + Nicotinamide adenine dinucleotide phosphate  (cytosol)
   Genes: WP_054733084.1

5. QRr
   H+ + Nicotinamide adenine dinucleotide phosphate - reduced + Ubiquinone → Nicotinamide adenine dinucleotide phosphate + Ubiquinol  (cytosol)
   Genes: WP_054736291.1

6. Thioredoxin reductase (NADPH), EC 1.8.1.9
   H+ + Nicotinamide adenine dinucleotide phosphate - reduced + Oxidized thioredoxin → Nicotinamide adenine dinucleotide phosphate + Reduced thioredoxin  (cytosol)
   Genes: WP_054736310.1 or WP_054736848.1 or WP_054737274.1

Subsystem: Oxidative Phosphorylation